# Chemical carcinogenesis - DNA adducts - Myotis yumanensis (Yuma myotis)
KEGG pathway myum05204
Organism: Myotis yumanensis (Yuma myotis) (Eukaryotes > Animals > Mammals > Chiroptera)
The steps and any description are KEGG's general ones. This genome's genes are matched to them by orthology.
Class: Human Diseases > Cancer: overview

Genes:
138994433: UDP-glucuronosyltransferase 2A2-like [K00699; EC 2.4.1.17]
138995101: UDP-glucuronosyltransferase 2A1-like isoform X1 [K00699; EC 2.4.1.17]
138995128: UDP-glucuronosyltransferase 2B31-like [K00699; EC 2.4.1.17]
138995135: UDP-glucuronosyltransferase 2B31-like isoform X1 [K00699; EC 2.4.1.17]
138995208: UDP-glucuronosyltransferase 2B31-like isoform X1 [K00699; EC 2.4.1.17]
139007077: UDP-glucuronosyltransferase 2B31-like [K00699; EC 2.4.1.17]
139015126: UDP-glucuronosyltransferase 1A1-like isoform X1 [K00699; EC 2.4.1.17]
139015416: LOW QUALITY PROTEIN: UDP-glucuronosyltransferase 1-6-like [K00699; EC 2.4.1.17]
EPHX1 (138999231): microsomal epoxide hydrolase [K01253; EC 3.3.2.9]
HPGDS (139006571): prostaglandin-H2 D-isomerase / glutathione transferase [K04097; EC 5.3.99.2, 2.5.1.18]
CYP1A1 (139020615): cytochrome P450 family 1 subfamily A1 [K07408; EC 1.14.14.1]
CYP1A2 (139005201): cytochrome P450 family 1 subfamily A2 [K07409; EC 1.14.14.1]
CYP1B1 (139019830): cytochrome P450 family 1 subfamily B1 [K07410; EC 1.14.14.1]
CYP2E1 (139021414): cytochrome P450 family 2 subfamily E1 [K07415; EC 1.14.14.-]
138999569: bile-salt sulfotransferase [K11822; EC 2.8.2.14]
138999570: bile-salt sulfotransferase [K11822; EC 2.8.2.14]
SULT2A1 (138999756): bile-salt sulfotransferase [K11822; EC 2.8.2.14]
138995529: prostaglandin-endoperoxide synthase 2 [K11987; EC 1.14.99.1]
PTGS2 (138996444): prostaglandin-endoperoxide synthase 2 [K11987; EC 1.14.99.1]
GSTK1 (139016278): glutathione S-transferase kappa 1 [K13299; EC 2.5.1.18]
HSD11B1 (138996324): corticosteroid 11-beta-dehydrogenase isozyme 1 [K15680; EC 1.1.1.146]
HSD11B1L (139010872): corticosteroid 11-beta-dehydrogenase isozyme 1 [K15680; EC 1.1.1.146]
GSTP1 (139018819): glutathione S-transferase P [K23790; EC 2.5.1.18]
